Organism: Pseudotabrizicola alkalilacus. Proteins placed by automatic annotation (unreviewed entries).

Sub-pathway: cob(II)yrinate a,c-diamide from precorrin-2 (aerobic route)
Step 9 of 10: hydrogenobyrinic acid a,c-diamide synthase (glutamine-hydrolyzing) (EC 6.3.5.9). Genes: cobB (D1012_00275, A0A411Z682)
  hydrogenobyrinate + 2 L-glutamine + 2 ATP + 2 H2O = hydrogenobyrinate a,c-diamide + 2 L-glutamate + 2 ADP + 2 phosphate + 2 H(+) [RHEA:12544]

Sub-pathway: adenosylcobalamin from cob(II)yrinate a,c-diamide
Step 2 of 7: corrinoid adenosyltransferase (EC 2.5.1.17). Genes: D1012_05640 (A0A411Z5J1)
  2 cob(II)yrinate a,c diamide + reduced [electron-transfer flavoprotein] + 2 ATP = 2 adenosylcob(III)yrinate a,c-diamide + 2 triphosphate + oxidized [electron-transfer flavoprotein] + 3 H(+) [RHEA:11528]
  2 cob(II)alamin + reduced [electron-transfer flavoprotein] + 2 ATP = 2 adenosylcob(III)alamin + 2 triphosphate + oxidized [electron-transfer flavoprotein] + 3 H(+) [RHEA:28671]
Step 2 of 7: corrinoid adenosyltransferase (EC 2.5.1.17). Genes: cobO (D1012_00335, A0A411Z689)
  2 cob(II)alamin + reduced [electron-transfer flavoprotein] + 2 ATP = 2 adenosylcob(III)alamin + 2 triphosphate + oxidized [electron-transfer flavoprotein] + 3 H(+) [RHEA:28671]
  2 cob(II)yrinate a,c diamide + reduced [electron-transfer flavoprotein] + 2 ATP = 2 adenosylcob(III)yrinate a,c-diamide + 2 triphosphate + oxidized [electron-transfer flavoprotein] + 3 H(+) [RHEA:11528]
Step 5 of 7: adenosylcobinamide-phosphate guanylyltransferase (EC 2.7.7.62); adenosylcobinamide kinase (EC 2.7.1.156). Genes: D1012_02995 (A0A411Z7Q8)
  adenosylcob(III)inamide phosphate + GTP + H(+) = adenosylcob(III)inamide-GDP + diphosphate [RHEA:22712]
  adenosylcob(III)inamide + GTP = adenosylcob(III)inamide phosphate + GDP + H(+) [RHEA:15765]
  adenosylcob(III)inamide + ATP = adenosylcob(III)inamide phosphate + ADP + H(+) [RHEA:15769]
Step 7 of 7: adenosylcobinamide-GDP ribazoletransferase (EC 2.7.8.26). Genes: cobS (D1012_13505, A0A411Z0T0)
  alpha-ribazole 5'-phosphate + adenosylcob(III)inamide-GDP = adenosylcob(III)alamin 5'-phosphate + GMP + H(+) [RHEA:23560]
  alpha-ribazole + adenosylcob(III)inamide-GDP = adenosylcob(III)alamin + GMP + H(+) [RHEA:16049]

Not placed at a step:
Member: threonine-phosphate decarboxylase (EC 4.1.1.81). Genes: D1012_00345 (A0A411Z6A4)
  O-phospho-L-threonine + H(+) = (R)-1-aminopropan-2-yl phosphate + CO2 [RHEA:11492]
Other members. Genes: cobD (D1012_05410, A0A411Z5D2), cbiE (D1012_00290, A0A411Z6B6), D1012_00310 (A0A411Z6C6), cobM (D1012_00280, A0A411Z6C9), cobQ (D1012_00340, A0A411Z6D7), cobJ (D1012_00300, A0A411Z6G6), D1012_00305 (A0A411Z7Z3), D1012_00295 (A0A411Z870)

Pathway: adenosylcobalamin biosynthesis (cofactor biosynthesis) in Pseudotabrizicola alkalilacus.
